Organism: Zea mays Oh7B
Source: MaizeGDB_E2P2_Oh7B E2P2 pathway table (computationally predicted pathway/genome database)

Reaction steps:
1. H+ + pyruvate => acetaldehyde + CO2 (EC 4.1.1.1)
   enzyme: pyruvate decarboxylase, encoded by Zm00038ab014120, Zm00038ab060180, Zm00038ab157270, Zm00038ab179190, Zm00038ab301500, Zm00038ab339150, Zm00038ab344030, Zm00038ab360080

Genes (8): Zm00038ab014120, Zm00038ab060180, Zm00038ab157270, Zm00038ab179190, Zm00038ab301500, Zm00038ab339150, Zm00038ab344030, Zm00038ab360080

Pathway name: acetaldehyde biosynthesis II

Identifier: PWY-6330
Synonyms: PDH-bypass; ligt-dark transition acetaldehyde biosynthesis
Pathway class: Acetaldehyde Biosynthesis; Phytoalexin Biosynthesis
Expected taxonomic range: Viridiplantae
Expected taxonomic range: Viridiplantae
References: PMID 19698964, 16666209, 16665586, 19538397

Summary (from the reference record of this pathway):
Acetaldehyde is one of the products that are released by plants into the atmosphere. This compound is reactive and of immense interest to atmospheric chemists, who are not able to account for large amounts of biogenic acetaldehyde [PMID 19538397]. Two models that explain the biosynthesis of acetaldehyde have been proposed. According to the model depicted here, which is related to light-dark transition, acetaldehyde is produced as a correction for imbalance in the cytosolic and mitochondrial pyruvate concentrations. This pathway premises on the hypothesis that the acetaldehyde is synthesized in the leaf itself by the action of tissue localized pyruvate decarboxylase, which is usually present in the leaf veins and petioles [PMID 19698964]. This pathway is similar to the (pyruvate dehydrogenase) PDH-bypass pathway for acetaldehyde that has been studied in the context of pollen development.
